# Monobactam biosynthesis - Campylobacter rectus
KEGG pathway crx00261
Organism: Campylobacter rectus (Prokaryotes > Bacteria > Campylobacterota > Campylobacter)
Derived from the reference map by orthology, which does not show that the pathway is active here.
Class: Metabolism > Biosynthesis of other secondary metabolites

Monobactams are beta-lactam antibiotics containing a monocyclic beta-lactam nucleus, which is structurally different from penicillin and cephalosporin core structures with another fused ring. This diagram shows biosynthesis of nocardicin A, a naturally occurring monobactam, via the pentapeptide formed by condensation of L-4-hydroxyphenylglycine (L-pHPG), L-arginine and L-serine. Other naturally occurring monobactams are also shown but the biosynthetic pathway is not yet fully characterized. Sulfazecin and other 3-aminomonobactamic acid derivatives are derived from serine or threonine, and tabtoxinine-beta-lactam is a phytotoxin. Aztreonam, a synthetic monobactam originally isolated as SQ 26,180 from Chromobacterium violaceum, is the first clinically used monobactam.

Reactions
L-Aspartate => 4-Phospho-L-aspartate. ATP + L-Aspartate <=> ADP + 4-Phospho-L-aspartate (R00480, EC 2.7.2.4). Catalysed by aspartate kinase: lysC (CRECT_0921).
Sulfate => Adenylyl sulfate. ATP + Sulfate <=> Diphosphate + Adenylyl sulfate (R00529, EC 2.7.7.4). Catalysed by sulfate adenylyltransferase: sat (CRECT_0648).
Pyruvate + L-Aspartate 4-semialdehyde => (2S,4S)-4-Hydroxy-2,3,4,5-tetrahydrodipicolinate. L-Aspartate 4-semialdehyde + Pyruvate <=> (2S,4S)-4-Hydroxy-2,3,4,5-tetrahydrodipicolinate + H2O (R10147, EC 4.3.3.7). Catalysed by 4-hydroxy-tetrahydrodipicolinate synthase: dapA (CRECT_1197).
(2S,4S)-4-Hydroxy-2,3,4,5-tetrahydrodipicolinate => 2,3,4,5-Tetrahydrodipicolinate. 2,3,4,5-Tetrahydrodipicolinate + NAD+ + H2O <=> (2S,4S)-4-Hydroxy-2,3,4,5-tetrahydrodipicolinate + NADH + H+ (R04198, EC 1.17.1.8). Catalysed by 4-hydroxy-tetrahydrodipicolinate reductase: dapB (CRECT_2144).
(2S,4S)-4-Hydroxy-2,3,4,5-tetrahydrodipicolinate => 2,3,4,5-Tetrahydrodipicolinate. 2,3,4,5-Tetrahydrodipicolinate + NADP+ + H2O <=> (2S,4S)-4-Hydroxy-2,3,4,5-tetrahydrodipicolinate + NADPH + H+ (R04199, EC 1.17.1.8). Catalysed by 4-hydroxy-tetrahydrodipicolinate reductase: dapB.

Other genes on the map
asd (CRECT_1937): aspartate-semialdehyde dehydrogenase [K00133; EC 1.2.1.11]
